S-adenosyl-L-methionine biosynthesis in Linnemannia elongata AG-77

Class: Amino-acid biosynthesis. Proteins placed by automatic annotation (unreviewed entries).

Sub-pathway: S-adenosyl-L-methionine from L-methionine
Step 1 of 1: methionine adenosyltransferase (EC 2.5.1.6). Genes: K457DRAFT_35978 (A0A197JIM9)
  L-methionine + ATP + H2O = S-adenosyl-L-methionine + phosphate + diphosphate [RHEA:21080]

Not placed at a step:
Other members. Genes: K457DRAFT_142071 (A0A197JGJ8)
